Organism: Microcella alkaliphila JAM-AC0309, genome GCF_002355395.1 (Actinomycetota); 4 of 10 orthologous groups of one pathway present.

- AcoB, Pyruvate/2-oxoglutarate/acetoin dehydrogenase complex, dehydrogenase (E1) component, beta subunit (COG0022; EC 1.2.4.1): CPY97_RS00785 (WP_096419984.1, 325 aa), CPY97_RS09300 (WP_096422153.1, 345 aa), CPY97_RS11655 (WP_096422924.1, 729 aa)
- AceF, Pyruvate/2-oxoglutarate dehydrogenase complex, dihydrolipoamide acyltransferase (E2) component (COG0508; EC 2.3.1.12): CPY97_RS00780 (WP_096419982.1, 455 aa), CPY97_RS06485 (WP_096421295.1, 501 aa), CPY97_RS09295 (WP_096422151.1, 465 aa), CPY97_RS10360 (WP_096422482.1, 1254 aa), CPY97_RS11650 (WP_096422922.1, 423 aa)
- AcoA, TPP-dependent pyruvate or acetoin dehydrogenase subunit alpha (COG1071; EC 1.2.4.1): CPY97_RS00790 (WP_096419986.1, 371 aa), CPY97_RS09305 (WP_096422155.1, 375 aa), CPY97_RS11655 (WP_096422924.1, 729 aa)
- AceE, Pyruvate dehydrogenase complex, dehydrogenase (E1) component (COG2609; EC 1.2.4.1): CPY97_RS08080 (WP_096421739.1, 908 aa)
Not found in this genome: PorA (COG0674), PorB (COG1013), PorG (COG1014), PorD (COG1144), PflD (COG1882), PDC1 (COG3961)

Pathway or system: Pyruvate oxidation.
